RNA polymerase - Baekduia soli
KEGG pathway bsol03020
Organism: Baekduia soli (Prokaryotes > Bacteria > Actinomycetota > Baekduia)
Derived from the reference map by orthology, which does not show that the pathway is active here.
Class: Genetic Information Processing > Transcription

## Genes
FSW04_23825: DNA-directed RNA polymerase subunit beta [K03043; EC 2.7.7.6]
rpoC (FSW04_23820): DNA-directed RNA polymerase subunit beta' [K03046; EC 2.7.7.6]
FSW04_23610: DNA-directed RNA polymerase subunit alpha [K03040; EC 2.7.7.6]
